# Mismatch repair - Cuniculiplasma divulgatum
KEGG pathway cdiv03430
Organism: Cuniculiplasma divulgatum (Prokaryotes > Archaea > Thermoplasmatota > Cuniculiplasma)
Genes are placed on KEGG's reference pathway by orthology. The organism may not use every step.
Class: Genetic Information Processing > Replication and repair

Genes
CPM_0775: UvrD helicase/Cas4 nuclease [K03657; EC 5.6.2.4]
CPM_1319: single-stranded DNA-specific exonuclease RecJ [K07462; EC 3.1.-.-]
CPM_0468: site-specific DNA methylase [K06223; EC 2.1.1.72]
CPM_0587: DNA adenine methylase [K06223; EC 2.1.1.72]
CPM_0408: DNA polymerase sliding clamp [K04802]
CPM_0455: ATP-dependent DNA ligase [K10747; EC 6.5.1.1, 6.5.1.6, 6.5.1.7]
